Ergosterol biosynthesis in Fonsecaea pedrosoi CBS 271.37

Class: Steroid metabolism. Proteins placed by automatic annotation (unreviewed entries).

Other members. Genes: Z517_11010 (A0A0D2GV44)
